Coenzyme metabolism > FMN/FAD biosynthesis > riboflavin synthase (RibC)
Avicennia marina, MapMan bin assignment (PLAZA 5.0)

Identifier: 7.10.8
Parent bin: Coenzyme metabolism > FMN/FAD biosynthesis

Genes assigned to this bin (1):
- MSTRG.5628
